Organism: Mus musculus (translated from human by orthology)
Evidence: text mining, prediction, high-throughput screens or automatic expansion of pathway diagrams; not curated as such by hand

Text-mined or predicted regulation:
1. Transcription factors without a cited paper, each regulates transcription of [this gene product]: Cebpa, Ctcf, E2f1, Foxa1, Gata3, Hnf4a, Runx1, Stat1, Tal1, Tfap2c, Tp53 [PAZAR, DoRothEA confidence D]

Target: Ccdc196
Identifier: A0A1B0GRJ3